L-lysine degradation via saccharopine pathway in Ureibacillus chungkukjangi

Class: Amino-acid degradation. Proteins placed by automatic annotation (unreviewed entries).

Sub-pathway: glutaryl-CoA from L-lysine
Step 6 of 6: dihydrolipoyllysine-residue succinyltransferase (EC 2.3.1.61). Genes: BJ095_12117 (A0A318TLF5)
  N(6)-[(R)-dihydrolipoyl]-L-lysyl-[protein] + succinyl-CoA = N(6)-[(R)-S(8)-succinyldihydrolipoyl]-L-lysyl-[protein] + CoA [RHEA:15213]
